Organism: Microvirga vignae. Proteins placed by automatic annotation (unreviewed entries).

Member: D-alanine--D-alanine ligase (EC 6.3.2.4). Genes: ddl (AA309_26765, A0A0H1R5X4), ddl (AA309_21685, A0A0H1R7E4)
  2 D-alanine + ATP = D-alanyl-D-alanine + ADP + phosphate + H(+) [RHEA:11224]
Member: UDP-N-acetylmuramate dehydrogenase (EC 1.3.1.98). Genes: murB (AA309_21690, A0A0H1R7N4)
  UDP-N-acetyl-alpha-D-muramate + NADP(+) = UDP-N-acetyl-3-O-(1-carboxyvinyl)-alpha-D-glucosamine + NADPH + H(+) [RHEA:12248]
Member: glutamate racemase (EC 5.1.1.3). Genes: murI (AA309_22370, A0A0H1REM6)
  L-glutamate = D-glutamate [RHEA:12813]
Member: UDP-N-acetylmuramoyl-L-alanine--D-glutamate ligase (EC 6.3.2.9). Genes: murD (AA309_21710, A0A0H1R7E9)
  UDP-N-acetyl-alpha-D-muramoyl-L-alanine + D-glutamate + ATP = UDP-N-acetyl-alpha-D-muramoyl-L-alanyl-D-glutamate + ADP + phosphate + H(+) [RHEA:16429]
Member: UDP-N-acetylglucosamine 1-carboxyvinyltransferase (EC 2.5.1.7). Genes: murA (AA309_23980, A0A0H1R6S4)
  phosphoenolpyruvate + UDP-N-acetyl-alpha-D-glucosamine = UDP-N-acetyl-3-O-(1-carboxyvinyl)-alpha-D-glucosamine + phosphate [RHEA:18681]
Member: UDP-N-acetylmuramate--L-alanine ligase (EC 6.3.2.8). Genes: murC (AA309_21695, A0A0H1R738)
  UDP-N-acetyl-alpha-D-muramate + L-alanine + ATP = UDP-N-acetyl-alpha-D-muramoyl-L-alanine + ADP + phosphate + H(+) [RHEA:23372]
Member: UDP-N-acetylmuramoyl-L-alanyl-D-glutamate--2,6-diaminopimelate ligase (EC 6.3.2.13). Genes: murE (AA309_21725, A0A0H1R8A1)
  UDP-N-acetyl-alpha-D-muramoyl-L-alanyl-D-glutamate + meso-2,6-diaminopimelate + ATP = UDP-N-acetyl-alpha-D-muramoyl-L-alanyl-gamma-D-glutamyl-meso-2,6-diaminopimelate + ADP + phosphate + H(+) [RHEA:23676]
Member: peptidoglycan glycosyltransferase (EC 2.4.99.28). Genes: AA309_13795 (A0A0H1RBZ0), AA309_10805 (A0A0H1RCX0), AA309_11320 (A0A0H1RD56), AA309_06015 (A0A0H1RG23), mtgA (AA309_04595, A0A0H1RGW8)
  [GlcNAc-(1->4)-Mur2Ac(oyl-L-Ala-gamma-D-Glu-L-Lys-D-Ala-D-Ala)](n)-di-trans,octa-cis-undecaprenyl diphosphate + beta-D-GlcNAc-(1->4)-Mur2Ac(oyl-L-Ala-gamma-D-Glu-L-Lys-D-Ala-D-Ala)-di-trans,octa-cis-undecaprenyl diphosphate = [GlcNAc-(1->4)-Mur2Ac(oyl-L-Ala-gamma-D-Glu-L-Lys-D-Ala-D-Ala)](n+1)-di-trans,octa-cis-undecaprenyl diphosphate + di-trans,octa-cis-undecaprenyl diphosphate + H(+) [RHEA:23708]
Member: UDP-N-acetylmuramoyl-tripeptide--D-alanyl-D-alanine ligase (EC 6.3.2.10). Genes: murF (AA309_21720, A0A0H1R753)
  D-alanyl-D-alanine + UDP-N-acetyl-alpha-D-muramoyl-L-alanyl-gamma-D-glutamyl-meso-2,6-diaminopimelate + ATP = UDP-N-acetyl-alpha-D-muramoyl-L-alanyl-gamma-D-glutamyl-meso-2,6-diaminopimeloyl-D-alanyl-D-alanine + ADP + phosphate + H(+) [RHEA:28374]
Member: phospho-N-acetylmuramoyl-pentapeptide-transferase (EC 2.7.8.13). Genes: mraY (AA309_21715, A0A0H1R7N9)
  UDP-N-acetyl-alpha-D-muramoyl-L-alanyl-gamma-D-glutamyl-meso-2,6-diaminopimeloyl-D-alanyl-D-alanine + di-trans,octa-cis-undecaprenyl phosphate = di-trans,octa-cis-undecaprenyl diphospho-N-acetyl-alpha-D-muramoyl-L-alanyl-D-glutamyl-meso-2,6-diaminopimeloyl-D-alanyl-D-alanine + UMP [RHEA:28386]
Member: undecaprenyldiphospho-muramoylpentapeptide beta-N-acetylglucosaminyltransferase (EC 2.4.1.227). Genes: murG (AA309_21700, A0A0H1R896)
  di-trans,octa-cis-undecaprenyl diphospho-N-acetyl-alpha-D-muramoyl-L-alanyl-D-glutamyl-meso-2,6-diaminopimeloyl-D-alanyl-D-alanine + UDP-N-acetyl-alpha-D-glucosamine = di-trans,octa-cis-undecaprenyl diphospho-[N-acetyl-alpha-D-glucosaminyl-(1->4)]-N-acetyl-alpha-D-muramoyl-L-alanyl-D-glutamyl-meso-2,6-diaminopimeloyl-D-alanyl-D-alanine + UDP + H(+) [RHEA:31227]
Other members. Genes: AA309_30745 (A0A0H1R2W6), AA309_29310 (A0A0H1R455), AA309_28180 (A0A0H1R5D0), AA309_19895 (A0A0H1R8H0), AA309_19340 (A0A0H1R8P7), AA309_15205 (A0A0H1RBX5), AA309_13450 (A0A0H1RC74), murJ (AA309_13895, A0A0H1RCD3), AA309_12780 (A0A0H1RCI9), AA309_11865 (A0A0H1RCZ7), AA309_11270 (A0A0H1RE03), murJ (AA309_05300, A0A0H1RFT5), AA309_04655 (A0A0H1RGB6), AA309_16780 (A0A0H1RHJ0), AA309_15850 (A0A0H1RHX0), AA309_01210 (A0A0H1RIJ8), AA309_10275 (A0A0H1RKL4)

Pathway: peptidoglycan biosynthesis (cell wall biogenesis) in Microvirga vignae.
